Adenosylcobalamin biosynthesis in Propioniferax innocua

Class: Cofactor biosynthesis. Proteins placed by automatic annotation (unreviewed entries).

Sub-pathway: cob(II)yrinate a,c-diamide from precorrin-2 (aerobic route)
Step 9 of 10: hydrogenobyrinic acid a,c-diamide synthase (glutamine-hydrolyzing) (EC 6.3.5.9). Genes: cobB (FB460_2000, A0A542ZCW7)
  hydrogenobyrinate + 2 L-glutamine + 2 ATP + 2 H2O = hydrogenobyrinate a,c-diamide + 2 L-glutamate + 2 ADP + 2 phosphate + 2 H(+) [RHEA:12544]

Sub-pathway: adenosylcobalamin from cob(II)yrinate a,c-diamide
Step 2 of 7: corrinoid adenosyltransferase (EC 2.5.1.17). Genes: FB460_1411 (A0A542ZB75)
  2 cob(II)yrinate a,c diamide + reduced [electron-transfer flavoprotein] + 2 ATP = 2 adenosylcob(III)yrinate a,c-diamide + 2 triphosphate + oxidized [electron-transfer flavoprotein] + 3 H(+) [RHEA:11528]
  2 cob(II)alamin + reduced [electron-transfer flavoprotein] + 2 ATP = 2 adenosylcob(III)alamin + 2 triphosphate + oxidized [electron-transfer flavoprotein] + 3 H(+) [RHEA:28671]
Step 5 of 7: adenosylcobinamide-phosphate guanylyltransferase (EC 2.7.7.62); adenosylcobinamide kinase (EC 2.7.1.156). Genes: FB460_1348 (A0A542ZT49)
  adenosylcob(III)inamide phosphate + GTP + H(+) = adenosylcob(III)inamide-GDP + diphosphate [RHEA:22712]
  adenosylcob(III)inamide + GTP = adenosylcob(III)inamide phosphate + GDP + H(+) [RHEA:15765]
  adenosylcob(III)inamide + ATP = adenosylcob(III)inamide phosphate + ADP + H(+) [RHEA:15769]
Step 7 of 7: adenosylcobinamide-GDP ribazoletransferase (EC 2.7.8.26). Genes: cobS (FB460_1347, A0A542ZT44)
  alpha-ribazole 5'-phosphate + adenosylcob(III)inamide-GDP = adenosylcob(III)alamin 5'-phosphate + GMP + H(+) [RHEA:23560]
  alpha-ribazole + adenosylcob(III)inamide-GDP = adenosylcob(III)alamin + GMP + H(+) [RHEA:16049]

Not placed at a step:
Other members. Genes: FB460_1996 (A0A542ZCR1), FB460_1997 (A0A542ZCT0), FB460_1991 (A0A542ZCU1), FB460_1990 (A0A542ZCV9), cbiM (FB460_1992, A0A542ZCY6), FB460_2002 (A0A542ZCZ2), cbiN (FB460_1993, A0A542ZD06), cobQ (FB460_2232, A0A542ZDJ8), cobD (FB460_1349, A0A542ZT41)
